pyruvate fermentation to ethanol II

Organism: Zea mays B97
Source: MaizeGDB_E2P2_B97 E2P2 pathway table (computationally predicted pathway/genome database)

Identifier: PWY-5486
Synonyms: pyruvic acid fermentation to ethanol II
Pathway class: Pyruvate Fermentation to Ethanol
Linked pathways: pyruvate -> chitin deacetylation
Evidence in the reference record: computational

Summary (from the reference record of this pathway):
Plants need to be able to survive under low oxygen conditions, for example, during flooding. In order to be able to maintain glycolysis under these conditions, they need to regenerate NAD+ through fermentation. There is evidence for the presence of the two enzymes required for the conversion of pyruvate to ethanol via an acetaldehyde intermediate in Arabidopsis [PMID 12857811]. In general, this is a common natural pathway that is also used for the generation of alcoholic beverages and breads. The enzyme pyruvate decarboxylase (PDC) catalyzes the key step of this pathway. This enzyme is common in higher plants and fungi, but is rare in prokaryotes, and completely absent in animals[PMID 9655927]. The only prokaryotes in which PDC activity has been confirmed (as of 2007) are Zymomonas mobilis, Sarcina ventriculi, Clostridium botulinum, Acetobacter species and Erwinia amylovora. While the pathway in mostly known for its occurence in yeast, it is also common in higher plants upon conditions of oxygen deprivation caused by flooding (see sucrose degradation II (sucrose synthase)). General Background This pathway describes a fermentation of pyruvate to ethanol, a common natural pathway that is also used for the generation of alcoholic beverages and breads. The enzyme ENZRXN-12106 (PDC) catalyzes the key step of this pathway. This enzyme is common in higher plants and fungi, but is rare in prokaryotes, and completely absent in animals [PMID 9655927]. The only prokaryotes in which PDC activity has been confirmed (as of 2007) are Zymomonas mobilis, Clostridium ventriculi, Clostridium botulinum, Acetobacter species and Erwinia amylovora. While the pathway in mostly known for its occurence in yeast, it is also common in higher plants upon conditions of oxygen deprivation caused by flooding (see sucrose degradation II (sucrose synthase)).

Reactions in order:
1. H+ + pyruvate => acetaldehyde + CO2 (EC 4.1.1.1; RXN-6161)
   enzyme: pyruvate decarboxylase, encoded by Zm00018ab014260, Zm00018ab182950, Zm00018ab241060, Zm00018ab347430, Zm00018ab352380, Zm00018ab369300
2. acetaldehyde + NADH + H+ <=> ethanol + NAD+ (EC 1.1.1.1; ALCOHOL-DEHYDROG-RXN)
   enzyme: alcohol dehydrogenase, encoded by Zm00018ab007170, Zm00018ab007180, Zm00018ab028200, Zm00018ab028220, Zm00018ab028230, Zm00018ab058730, Zm00018ab174260, Zm00018ab192690, Zm00018ab269950

Genes (15): Zm00018ab014260, Zm00018ab182950, Zm00018ab241060, Zm00018ab347430, Zm00018ab352380, Zm00018ab369300, Zm00018ab007170, Zm00018ab007180, Zm00018ab028200, Zm00018ab028220, Zm00018ab028230, Zm00018ab058730, Zm00018ab174260, Zm00018ab192690, Zm00018ab269950
